Organism: Blastococcus tunisiensis. Proteins placed by automatic annotation (unreviewed entries).

Sub-pathway: XMP from IMP
Step 1 of 1: IMP dehydrogenase (EC 1.1.1.205). Genes: guaB (SAMN05216574_101287, A0A1I1W937)
  IMP + NAD(+) + H2O = XMP + NADH + H(+) [RHEA:11708]

Pathway: XMP biosynthesis via de novo pathway (purine metabolism) in Blastococcus tunisiensis.
